A KEGG organism pathway
Organism: Thermus thermophilus HB27 (Prokaryotes > Bacteria > Deinococcota > Thermus)
Derived from the reference map by orthology, which does not show that the pathway is active here.

## Reaction sequence 1 (genes listed for only part of it)
1. Palmitoyl-CoA => trans-Hexadec-2-enoyl-CoA. Palmitoyl-CoA + FAD <=> trans-Hexadec-2-enoyl-CoA + FADH2 (R01279, EC 1.3.8.7). Catalysed by acyl-CoA dehydrogenase: TT_C0779.
2. trans-Hexadec-2-enoyl-CoA <=> (S)-3-Hydroxyhexadecanoyl-CoA. Reaction R04738. No gene is listed for this step.
3. (S)-3-Hydroxyhexadecanoyl-CoA <=> 3-Oxopalmitoyl-CoA. (S)-3-Hydroxyhexadecanoyl-CoA + NAD+ <=> 3-Oxopalmitoyl-CoA + NADH + H+ (R04737, EC 1.1.1.35). Catalysed by 3-hydroxyacyl-CoA dehydrogenase: TT_C0534.
4. 3-Oxopalmitoyl-CoA <=> Tetradecanoyl-CoA + Acetyl-CoA. Tetradecanoyl-CoA + Acetyl-CoA <=> CoA + 3-Oxopalmitoyl-CoA (R03991, EC 2.3.1.16). Catalysed by acetyl-CoA acyltransferase: TT_C0330, TT_C0535.
5. Tetradecanoyl-CoA => trans-Tetradec-2-enoyl-CoA. Tetradecanoyl-CoA + FAD <=> trans-Tetradec-2-enoyl-CoA + FADH2 (R03990, EC 1.3.8.7). Catalysed by acyl-CoA dehydrogenase: TT_C0779.
6. trans-Tetradec-2-enoyl-CoA <=> (S)-3-Hydroxytetradecanoyl-CoA. Reaction R04740. No gene is listed for this step.
7. (S)-3-Hydroxytetradecanoyl-CoA <=> 3-Oxotetradecanoyl-CoA. (S)-3-Hydroxytetradecanoyl-CoA + NAD+ <=> 3-Oxotetradecanoyl-CoA + NADH (R04739, EC 1.1.1.35). Catalysed by 3-hydroxyacyl-CoA dehydrogenase: TT_C0534.
8. 3-Oxotetradecanoyl-CoA <=> Lauroyl-CoA + Acetyl-CoA. Lauroyl-CoA + Acetyl-CoA <=> CoA + 3-Oxotetradecanoyl-CoA (R03858, EC 2.3.1.16). Catalysed by acetyl-CoA acyltransferase: TT_C0330, TT_C0535.
9. Lauroyl-CoA => 2-trans-Dodecenoyl-CoA. Lauroyl-CoA + FAD <=> 2-trans-Dodecenoyl-CoA + FADH2 (R03857, EC 1.3.8.7). Catalysed by acyl-CoA dehydrogenase: TT_C0779.
10. 2-trans-Dodecenoyl-CoA <=> (S)-3-Hydroxydodecanoyl-CoA. Reaction R04170. No gene is listed for this step.
11. (S)-3-Hydroxydodecanoyl-CoA <=> 3-Oxododecanoyl-CoA. (S)-3-Hydroxydodecanoyl-CoA + NAD+ <=> 3-Oxododecanoyl-CoA + NADH + H+ (R04741, EC 1.1.1.35). Catalysed by 3-hydroxyacyl-CoA dehydrogenase: TT_C0534.
12. 3-Oxododecanoyl-CoA <=> Decanoyl-CoA + Acetyl-CoA. Decanoyl-CoA + Acetyl-CoA <=> CoA + 3-Oxododecanoyl-CoA (R04742, EC 2.3.1.16). Catalysed by acetyl-CoA acyltransferase: TT_C0330, TT_C0535.
13. Decanoyl-CoA => trans-Dec-2-enoyl-CoA. Decanoyl-CoA + FAD <=> trans-Dec-2-enoyl-CoA + FADH2 (R04754, EC 1.3.8.7). Catalysed by acyl-CoA dehydrogenase: TT_C0779.
14. trans-Dec-2-enoyl-CoA <=> (S)-Hydroxydecanoyl-CoA. Reaction R04744. No gene is listed for this step.
15. (S)-Hydroxydecanoyl-CoA <=> 3-Oxodecanoyl-CoA. (S)-Hydroxydecanoyl-CoA + NAD+ <=> 3-Oxodecanoyl-CoA + NADH + H+ (R04743, EC 1.1.1.35). Catalysed by 3-hydroxyacyl-CoA dehydrogenase: TT_C0534.
16. 3-Oxodecanoyl-CoA <=> Octanoyl-CoA + Acetyl-CoA. Octanoyl-CoA + Acetyl-CoA <=> CoA + 3-Oxodecanoyl-CoA (R03778, EC 2.3.1.16). Catalysed by acetyl-CoA acyltransferase: TT_C0330, TT_C0535.
17. Octanoyl-CoA => trans-Oct-2-enoyl-CoA. Octanoyl-CoA + FAD <=> trans-Oct-2-enoyl-CoA + FADH2 (R03777, EC 1.3.8.7). Catalysed by acyl-CoA dehydrogenase: TT_C0779.
18. trans-Oct-2-enoyl-CoA <=> (S)-3-Hydroxyoctanoyl-CoA. Reaction R04746. No gene is listed for this step.
19. (S)-3-Hydroxyoctanoyl-CoA <=> 3-Oxooctanoyl-CoA. (S)-3-Hydroxyoctanoyl-CoA + NAD+ <=> 3-Oxooctanoyl-CoA + NADH + H+ (R04745, EC 1.1.1.35). Catalysed by 3-hydroxyacyl-CoA dehydrogenase: TT_C0534.
20. 3-Oxooctanoyl-CoA <=> Hexanoyl-CoA + Acetyl-CoA. Hexanoyl-CoA + Acetyl-CoA <=> CoA + 3-Oxooctanoyl-CoA (R04747, EC 2.3.1.16). Catalysed by acetyl-CoA acyltransferase: TT_C0330, TT_C0535.
21. Hexanoyl-CoA => trans-Hex-2-enoyl-CoA. Hexanoyl-CoA + FAD <=> trans-Hex-2-enoyl-CoA + FADH2 (R04751, EC 1.3.8.1, 1.3.8.7). Catalysed by butyryl-CoA dehydrogenase: TT_C0238; acyl-CoA dehydrogenase: TT_C0779.
22. trans-Hex-2-enoyl-CoA <=> (S)-Hydroxyhexanoyl-CoA. Reaction R04749. No gene is listed for this step.
23. (S)-Hydroxyhexanoyl-CoA <=> 3-Oxohexanoyl-CoA. (S)-Hydroxyhexanoyl-CoA + NAD+ <=> 3-Oxohexanoyl-CoA + NADH + H+ (R04748, EC 1.1.1.35). Catalysed by 3-hydroxyacyl-CoA dehydrogenase: TT_C0534.
24. 3-Oxohexanoyl-CoA <=> Butanoyl-CoA + Acetyl-CoA. Acetyl-CoA + Butanoyl-CoA <=> CoA + 3-Oxohexanoyl-CoA (R01177, EC 2.3.1.16, 2.3.1.9). Catalysed by acetyl-CoA C-acetyltransferase: TT_C0191, TT_C0330; acetyl-CoA acyltransferase: TT_C0330, TT_C0535.
25. Butanoyl-CoA => Crotonoyl-CoA. Butanoyl-CoA + FAD <=> FADH2 + Crotonoyl-CoA (R01175, EC 1.3.8.1, 1.3.8.7). Catalysed by butyryl-CoA dehydrogenase: TT_C0238; acyl-CoA dehydrogenase: TT_C0779.
26. Crotonoyl-CoA <=> (S)-3-Hydroxybutanoyl-CoA. Reaction R03026. No gene is listed for this step.
27. (S)-3-Hydroxybutanoyl-CoA <=> Acetoacetyl-CoA. (S)-3-Hydroxybutanoyl-CoA + NAD+ <=> Acetoacetyl-CoA + NADH + H+ (R01975, EC 1.1.1.35). Catalysed by 3-hydroxyacyl-CoA dehydrogenase: TT_C0534.
28. Acetoacetyl-CoA <=> Acetyl-CoA. 2 Acetyl-CoA <=> CoA + Acetoacetyl-CoA (R00238, EC 2.3.1.16, 2.3.1.9). Catalysed by acetyl-CoA C-acetyltransferase: TT_C0191, TT_C0330; acetyl-CoA acyltransferase: TT_C0330, TT_C0535.

## Further reactions
Hexadecanoic acid <=> Palmitoyl-CoA. ATP + Hexadecanoic acid + CoA <=> AMP + Palmitoyl-CoA + Diphosphate (R01280, EC 6.2.1.3). Catalysed by long-chain-fatty-acid---CoA ligase: TT_C0079, TT_C0217, TT_C1065, TT_C1099.
Glutaryl-CoA => Crotonoyl-CoA. Glutaryl-CoA + FAD <=> FADH2 + Crotonoyl-CoA + CO2 (R02487, EC 1.3.8.6). Catalysed by glutaryl-CoA dehydrogenase: TT_C0435.

This pathway is Fatty acid degradation - Thermus thermophilus HB27.
KEGG pathway tth00071
Class: Metabolism > Lipid metabolism

## Modules complete in this genome
beta-Oxidation, acyl-CoA synthesis (M00086)
